Alanine, aspartate and glutamate metabolism - Pseudomonas brassicacearum subsp. brassicacearum NFM421
KEGG pathway pba00250
Organism: Pseudomonas brassicacearum subsp. brassicacearum NFM421 (Prokaryotes > Bacteria > other Gammaproteobacteria > Pseudomonas)
Derived from the reference map by orthology, which does not show that the pathway is active here.
Class: Metabolism > Amino acid metabolism

GABA (gamma-Aminobutyrate) shunt (module M00027, partly present):
1) L-Glutamate => 4-Aminobutanoate. Reaction R00261. No gene is listed for this step.
2) 4-Aminobutanoate <=> Succinate semialdehyde. 4-Aminobutanoate + 2-Oxoglutarate <=> Succinate semialdehyde + L-Glutamate (R01648, EC 2.6.1.19). Catalysed by 4-aminobutyrate aminotransferase: PSEBR_a3056; 4-aminobutyrate aminotransferase / (S)-3-amino-2-methylpropionate transaminase / 5-aminovalerate transaminase: PSEBR_a3491; 5-aminovalerate/4-aminobutyrate aminotransferase: PSEBR_a175.
3) Succinate semialdehyde => Succinate. Succinate semialdehyde + NAD+ + H2O <=> Succinate + NADH + H+ (R00713, EC 1.2.1.16, 1.2.1.24). Catalysed by succinate-semialdehyde dehydrogenase / glutarate-semialdehyde dehydrogenase: PSEBR_a2063, PSEBR_a2148, PSEBR_a3496, PSEBR_a174; succinate-semialdehyde dehydrogenase: PSEBR_a2117. Alternatively: Succinate semialdehyde + NADP+ + H2O <=> Succinate + NADPH + H+ (R00714, EC 1.2.1.16, 1.2.1.79). Catalysed by succinate-semialdehyde dehydrogenase / glutarate-semialdehyde dehydrogenase: PSEBR_a2063, PSEBR_a2148, PSEBR_a3496, PSEBR_a174; succinate-semialdehyde dehydrogenase: PSEBR_a2117.

Further reactions:
- L-Glutamate <=> Ammonia + 2-Oxoglutarate. L-Glutamate + NAD+ + H2O <=> 2-Oxoglutarate + Ammonia + NADH + H+ (R00243, EC 1.4.1.2). Catalysed by glutamate dehydrogenase: PSEBR_a3245.
- L-Glutamate <=> Ammonia + 2-Oxoglutarate. L-Glutamate + NADP+ + H2O <=> 2-Oxoglutarate + Ammonia + NADPH + H+ (R00248, EC 1.4.1.13). Catalysed by glutamate synthase (NADPH) large chain: PSEBR_a430; glutamate synthase (NADPH) small chain: PSEBR_a432.
- L-Glutamine + 2-Oxoglutarate => L-Glutamate. 2 L-Glutamate + NADP+ <=> L-Glutamine + 2-Oxoglutarate + NADPH + H+ (R00114, EC 1.4.1.13). Catalysed by glutamate synthase (NADPH) large chain: PSEBR_a430; glutamate synthase (NADPH) small chain: PSEBR_a432.
- L-Glutamate => L-Glutamine. ATP + L-Glutamate + Ammonia <=> ADP + Orthophosphate + L-Glutamine (R00253, EC 6.3.1.2). Catalysed by glutamine synthetase: PSEBR_a362, PSEBR_a1859, PSEBR_a1363, PSEBR_a2212, PSEBR_a4295, PSEBR_a5405, PSEBR_a5406.
- L-Glutamine => Ammonia + L-Glutamate. L-Glutamine + H2O <=> L-Glutamate + Ammonia (R00256, EC 3.5.1.2, 3.5.1.38, 6.3.5.5). Catalysed by glutaminase: PSEBR_a1915; carbamoyl-phosphate synthase large subunit: PSEBR_a768; carbamoyl-phosphate synthase small subunit: PSEBR_a767; glutamin-(asparagin-)ase: PSEBR_a2109, PSEBR_a744.
- L-Glutamine => Carbamoyl phosphate. 2 ATP + L-Glutamine + HCO3- + H2O <=> 2 ADP + Orthophosphate + L-Glutamate + Carbamoyl phosphate (R00575, EC 6.3.5.5). Catalysed by carbamoyl-phosphate synthase large subunit: PSEBR_a768; carbamoyl-phosphate synthase small subunit: PSEBR_a767.
- 2-Oxoglutaramate => 2-Oxoglutarate. 2-Oxoglutaramate + H2O <=> 2-Oxoglutarate + Ammonia (R00269, EC 3.5.1.3). Catalysed by omega-amidase: PSEBR_a942.
- L-Glutamine => D-Glucosamine 6-phosphate. L-Glutamine + D-Fructose 6-phosphate <=> L-Glutamate + D-Glucosamine 6-phosphate (R00768, EC 2.6.1.16). Catalysed by glutamine---fructose-6-phosphate transaminase (isomerizing): Conserved hypothetical protein (PSEBR_a4544), PSEBR_a5648.
- L-Glutamine => 5-Phosphoribosylamine. 5-Phosphoribosylamine + Diphosphate + L-Glutamate <=> L-Glutamine + 5-Phospho-alpha-D-ribose 1-diphosphate + H2O (R01072, EC 2.4.2.14). Catalysed by amidophosphoribosyltransferase: PSEBR_a3855.
- (S)-1-Pyrroline-5-carboxylate <=> L-Glutamate. (S)-1-Pyrroline-5-carboxylate + NAD+ + 2 H2O <=> L-Glutamate + NADH + H+ (R00707, EC 1.2.1.88). Catalysed by RHH-type transcriptional regulator, proline utilization regulon repressor / proline dehydrogenase / delta 1-pyrroline-5-carboxylate dehydrogenase: PSEBR_a473.
- (S)-1-Pyrroline-5-carboxylate <=> L-Glutamate. (S)-1-Pyrroline-5-carboxylate + NADP+ + 2 H2O <=> L-Glutamate + NADPH + H+ (R00708, EC 1.2.1.88). Catalysed by RHH-type transcriptional regulator, proline utilization regulon repressor / proline dehydrogenase / delta 1-pyrroline-5-carboxylate dehydrogenase: PSEBR_a473.
- L-Alanine <=> Pyruvate. L-Alanine + 2-Oxoglutarate <=> Pyruvate + L-Glutamate (R00258, EC 2.6.1.2). Catalysed by alanine-synthesizing transaminase: PSEBR_a1629.
- 2-Oxosuccinamate => Oxaloacetate. 2-Oxosuccinamate + H2O <=> Oxaloacetate + Ammonia (R00348, EC 3.5.1.3). Catalysed by omega-amidase: PSEBR_a942.
- L-Aspartate <=> Oxaloacetate. L-Aspartate + 2-Oxoglutarate <=> Oxaloacetate + L-Glutamate (R00355, EC 2.6.1.1). Catalysed by aspartate aminotransferase: PSEBR_a1448.
- L-Aspartate => Oxaloacetate. L-Aspartate + H2O + Oxygen <=> Oxaloacetate + Ammonia + Hydrogen peroxide (R00357, EC 1.4.3.16). Catalysed by L-aspartate oxidase: PSEBR_a1337.
- L-Asparagine => L-Aspartate. L-Asparagine + H2O <=> L-Aspartate + Ammonia (R00485, EC 3.5.1.1, 3.5.1.38). Catalysed by L-asparaginase: PSEBR_a107; glutamin-(asparagin-)ase: PSEBR_a2109, PSEBR_a744.
- L-Aspartate => Fumarate. L-Aspartate <=> Fumarate + Ammonia (R00490, EC 4.3.1.1). Catalysed by aspartate ammonia-lyase: PSEBR_a109.
- L-Aspartate <=> D-Aspartate (R00491, EC 5.1.1.13). Catalysed by aspartate racemase: PSEBR_a1787.
- L-Aspartate <=> L-Asparagine. ATP + L-Aspartate + L-Glutamine + H2O <=> AMP + Diphosphate + L-Asparagine + L-Glutamate (R00578, EC 6.3.5.4). Catalysed by asparagine synthase (glutamine-hydrolysing): PSEBR_a1527.
- L-Aspartate => N6-(1,2-Dicarboxyethyl)-AMP. GTP + IMP + L-Aspartate <=> GDP + Orthophosphate + N6-(1,2-Dicarboxyethyl)-AMP (R01135, EC 6.3.4.4). Catalysed by adenylosuccinate synthase: PSEBR_a546.
- N6-(1,2-Dicarboxyethyl)-AMP => Fumarate. N6-(1,2-Dicarboxyethyl)-AMP <=> Fumarate + AMP (R01083, EC 4.3.2.2). Catalysed by adenylosuccinate lyase: PSEBR_a3576.
- L-Aspartate => N-Carbamoyl-L-aspartate. Carbamoyl phosphate + L-Aspartate <=> Orthophosphate + N-Carbamoyl-L-aspartate (R01397, EC 2.1.3.2). Catalysed by aspartate carbamoyltransferase catalytic subunit: PSEBR_a5316.
- L-Aspartate => N-(L-Arginino)succinate. ATP + L-Citrulline + L-Aspartate <=> AMP + Diphosphate + N-(L-Arginino)succinate (R01954, EC 6.3.4.5). Catalysed by argininosuccinate synthase: PSEBR_a4390.
- N-(L-Arginino)succinate => Fumarate. N-(L-Arginino)succinate <=> Fumarate + L-Arginine (R01086, EC 4.3.2.1). Catalysed by argininosuccinate lyase: PSEBR_a5478.
